RNA processing > RNA surveillance > mRNA deadenylation-dependent decay
Oryza brachyantha, MapMan bin assignment (PLAZA 5.0)

Identifier: 16.4.2
Parent bin: RNA processing > RNA surveillance
Child terms with annotated genes: RNA processing > RNA surveillance > mRNA deadenylation-dependent decay > mRNA deadenylation (10); RNA processing > RNA surveillance > mRNA deadenylation-dependent decay > mRNA decapping complex (7); RNA processing > RNA surveillance > mRNA deadenylation-dependent decay > exoribonuclease (XRN4) (1); RNA processing > RNA surveillance > mRNA deadenylation-dependent decay > XRN4-exoribonuclease cofactor (LARP1) (1); RNA processing > RNA surveillance > mRNA deadenylation-dependent decay > mRNA decay factor (PAT1) (3); RNA processing > RNA surveillance > mRNA deadenylation-dependent decay > mRNA helicase (DHH1/DDX6) (2); RNA processing > RNA surveillance > mRNA deadenylation-dependent decay > exoribonuclease (SOV) (1)

RNA processing > RNA surveillance > mRNA deadenylation-dependent decay > mRNA deadenylation (10):
- LOC102715562 (probable NOT transcription complex subunit VIP2)
- OB12G10160
- LOC102719658 (carbon catabolite repressor protein 4 homolog 1-like)
- OB0102G10010
- LOC102699476 (probable NOT transcription complex subunit VIP2)
- OB04G22820
- LOC102707524 (CCR4-NOT transcription complex subunit 1)
- LOC102720028 (carbon catabolite repressor protein 4 homolog 1-like)
- LOC102722561 (CCR4-NOT transcription complex subunit 3)
- OB05G28270

RNA processing > RNA surveillance > mRNA deadenylation-dependent decay > mRNA decapping complex (7):
- LOC102700635 (mRNA-decapping enzyme-like protein)
- LOC102702385 (enhancer of mRNA-decapping protein 4-like)
- LOC102708667 (mRNA-decapping enzyme-like protein)
- LOC102710919 (mRNA-decapping enzyme-like protein)
- LOC102718697 (protein decapping 5-like)
- OB02G37770
- OB02G43190

RNA processing > RNA surveillance > mRNA deadenylation-dependent decay > exoribonuclease (XRN4) (1):
- OB03G44070

RNA processing > RNA surveillance > mRNA deadenylation-dependent decay > XRN4-exoribonuclease cofactor (LARP1) (1):
LOC102722819

RNA processing > RNA surveillance > mRNA deadenylation-dependent decay > mRNA decay factor (PAT1) (3):
LOC102708771 LOC102700029 LOC102701783

RNA processing > RNA surveillance > mRNA deadenylation-dependent decay > mRNA helicase (DHH1/DDX6) (2):
OB04G26840, OB10G22160

RNA processing > RNA surveillance > mRNA deadenylation-dependent decay > exoribonuclease (SOV) (1):
- LOC102709248 (DIS3-like exonuclease 2)
